AMP biosynthesis via salvage pathway in Gracilibacillus kekensis

Class: Purine metabolism. Proteins placed by automatic annotation (unreviewed entries).

Sub-pathway: AMP from ADP
Step 1 of 1: adenylate kinase (EC 2.7.4.3). Genes: adk (SAMN05216179_3733, A0A1M7QYA3)
  AMP + ATP = 2 ADP [RHEA:12973]

Sub-pathway: AMP from adenine
Step 1 of 1: adenine phosphoribosyltransferase (EC 2.4.2.7). Genes: apt (SAMN05216179_1855, A0A1M7NZG5)
  AMP + diphosphate = 5-phospho-alpha-D-ribose 1-diphosphate + adenine [RHEA:16609]
